# Bostr.7903s0021 targets (part 2 of 2)

Organism: Boechera stricta
Source: PlantRegMap
Method: promoter motif matches that lie in conserved elements or pass the FunTFBS conservation filter

Targets with a motif in a conserved element, continued:
Bostr.2128s0141, Bostr.2128s0149, Bostr.21554s0003, Bostr.21942s0004, Bostr.2199s0010, Bostr.2199s0016, Bostr.22157s0003, Bostr.22157s0011, Bostr.22157s0020, Bostr.22157s0023, Bostr.22157s0054, Bostr.22157s0066, Bostr.22157s0088, Bostr.22157s0096, Bostr.22157s0097, Bostr.22157s0100, Bostr.22157s0102, Bostr.22157s0107, Bostr.22157s0118, Bostr.22157s0175, Bostr.22252s0019, Bostr.22252s0032, Bostr.22252s0059, Bostr.22252s0067, Bostr.22252s0078,
Bostr.22252s0101, Bostr.22252s0132, Bostr.22252s0133, Bostr.22252s0152, Bostr.22252s0158, Bostr.22252s0179, Bostr.22252s0188, Bostr.22252s0189, Bostr.22252s0199, Bostr.22252s0210, Bostr.22252s0213, Bostr.22252s0217, Bostr.22252s0219, Bostr.22252s0222, Bostr.22252s0246, Bostr.22252s0260, Bostr.22252s0281, Bostr.22252s0282, Bostr.22252s0309, Bostr.22252s0326, Bostr.22252s0331, Bostr.22252s0358, Bostr.22252s0360, Bostr.22252s0376, Bostr.22685s0001,
Bostr.23794s0023, Bostr.23794s0039, Bostr.23794s0043, Bostr.23794s0084, Bostr.23794s0098, Bostr.23794s0138, Bostr.23794s0169, Bostr.23794s0229, Bostr.23794s0239, Bostr.23794s0245, Bostr.23794s0247, Bostr.23794s0250, Bostr.23794s0264, Bostr.23794s0274, Bostr.23794s0295, Bostr.23794s0300, Bostr.23794s0307, Bostr.23794s0314, Bostr.23794s0346, Bostr.23794s0365, Bostr.23794s0366, Bostr.23794s0387, Bostr.23794s0406, Bostr.23794s0426, Bostr.23794s0432,
Bostr.23794s0439, Bostr.23794s0449, Bostr.23794s0452, Bostr.23794s0453, Bostr.23794s0469, Bostr.23794s0474, Bostr.23794s0488, Bostr.23794s0493, Bostr.23794s0496, Bostr.23794s0501, Bostr.23794s0502, Bostr.23794s0509, Bostr.23794s0536, Bostr.23794s0541, Bostr.23794s0562, Bostr.23794s0587, Bostr.23794s0624, Bostr.23794s0635, Bostr.23794s0638, Bostr.23794s0640, Bostr.23794s0641, Bostr.23794s0647, Bostr.23794s0649, Bostr.23794s0664, Bostr.23794s0665,
Bostr.23794s0667, Bostr.23794s0691, Bostr.23794s0696, Bostr.23794s0703, Bostr.23794s0715, Bostr.23794s0731, Bostr.23794s0756, Bostr.23794s0773, Bostr.23794s0793, Bostr.23794s0799, Bostr.23794s0824, Bostr.23794s0834, Bostr.23794s0849, Bostr.2392s0065, Bostr.23997s0010, Bostr.23997s0013, Bostr.23997s0021, Bostr.23997s0022, Bostr.23997s0023, Bostr.24340s0003, Bostr.24340s0004, Bostr.24399s0017, Bostr.24399s0056, Bostr.24399s0057, Bostr.24399s0064,
Bostr.24513s0034, Bostr.24513s0046, Bostr.24513s0059, Bostr.24513s0064, Bostr.24513s0066, Bostr.24513s0071, Bostr.24513s0149, Bostr.24513s0150, Bostr.24513s0155, Bostr.24513s0159, Bostr.24513s0208, Bostr.24513s0218, Bostr.25219s0014, Bostr.25219s0015, Bostr.25219s0017, Bostr.25219s0041, Bostr.25219s0042, Bostr.25219s0065, Bostr.25219s0077, Bostr.25219s0097, Bostr.25219s0098, Bostr.25219s0125, Bostr.25219s0126, Bostr.25219s0198, Bostr.25219s0221,
Bostr.25219s0223, Bostr.25219s0224, Bostr.25219s0228, Bostr.25219s0248, Bostr.25219s0252, Bostr.25219s0261, Bostr.25219s0271, Bostr.25219s0289, Bostr.25219s0292, Bostr.25219s0293, Bostr.25219s0331, Bostr.25219s0346, Bostr.25219s0367, Bostr.25219s0384, Bostr.25219s0396, Bostr.25219s0402, Bostr.25219s0415, Bostr.25219s0423, Bostr.25219s0432, Bostr.25219s0446, Bostr.25219s0455, Bostr.25219s0469, Bostr.25219s0474, Bostr.25219s0496, Bostr.25219s0502,
Bostr.25219s0507, Bostr.25219s0523, Bostr.25219s0526, Bostr.25219s0546, Bostr.25375s0008, Bostr.25375s0011, Bostr.25463s0011, Bostr.25463s0016, Bostr.25463s0021, Bostr.25463s0154, Bostr.25463s0156, Bostr.25463s0177, Bostr.25463s0194, Bostr.25463s0211, Bostr.25463s0223, Bostr.25463s0245, Bostr.25463s0266, Bostr.25463s0300, Bostr.25463s0334, Bostr.25463s0377, Bostr.25463s0385, Bostr.25463s0408, Bostr.25463s0414, Bostr.25463s0416, Bostr.25463s0419,
Bostr.25494s0003, Bostr.25494s0005, Bostr.25494s0031, Bostr.25494s0032, Bostr.25494s0034, Bostr.25494s0035, Bostr.25494s0043, Bostr.25494s0053, Bostr.25494s0054, Bostr.25542s0032, Bostr.25542s0045, Bostr.25542s0059, Bostr.25542s0061, Bostr.25542s0087, Bostr.25542s0099, Bostr.25542s0102, Bostr.25542s0116, Bostr.25542s0120, Bostr.25542s0123, Bostr.25542s0141, Bostr.25542s0158, Bostr.25542s0160, Bostr.25542s0175, Bostr.25542s0190, Bostr.25542s0200,
Bostr.25542s0215, Bostr.25542s0218, Bostr.25542s0219, Bostr.25542s0227, Bostr.25542s0234, Bostr.25570s0007, Bostr.25570s0027, Bostr.2570s0040, Bostr.2570s0048, Bostr.2570s0051, Bostr.2570s0052, Bostr.2570s0102, Bostr.2570s0103, Bostr.2570s0134, Bostr.2570s0209, Bostr.2570s0212, Bostr.2570s0213, Bostr.2570s0232, Bostr.2570s0244, Bostr.2570s0245, Bostr.2570s0268, Bostr.25849s0011, Bostr.25849s0016, Bostr.25993s0017, Bostr.25993s0030,
Bostr.25993s0038, Bostr.25993s0059, Bostr.25993s0068, Bostr.25993s0069, Bostr.25993s0082, Bostr.25993s0086, Bostr.25993s0089, Bostr.25993s0095, Bostr.25993s0105, Bostr.25993s0107, Bostr.25993s0130, Bostr.25993s0146, Bostr.25993s0170, Bostr.25993s0171, Bostr.25993s0174, Bostr.25993s0222, Bostr.25993s0223, Bostr.25993s0224, Bostr.25993s0227, Bostr.25993s0232, Bostr.25993s0233, Bostr.25993s0236, Bostr.25993s0268, Bostr.25993s0290, Bostr.25993s0291,
Bostr.25993s0300, Bostr.25993s0311, Bostr.25993s0321, Bostr.25993s0328, Bostr.25993s0371, Bostr.25993s0372, Bostr.25993s0373, Bostr.25993s0400, Bostr.25993s0404, Bostr.25993s0412, Bostr.25993s0432, Bostr.25993s0444, Bostr.25993s0454, Bostr.25993s0456, Bostr.25993s0459, Bostr.25993s0486, Bostr.25993s0503, Bostr.25993s0509, Bostr.25993s0514, Bostr.25993s0525, Bostr.25993s0539, Bostr.25993s0555, Bostr.25993s0556, Bostr.25993s0559, Bostr.25993s0583,
Bostr.25993s0584, Bostr.25993s0585, Bostr.25993s0590, Bostr.25993s0601, Bostr.25993s0602, Bostr.2618s0026, Bostr.2618s0027, Bostr.26326s0043, Bostr.26326s0062, Bostr.26326s0083, Bostr.26326s0093, Bostr.26326s0094, Bostr.26326s0139, Bostr.26326s0141, Bostr.26326s0145, Bostr.26326s0153, Bostr.26527s0003, Bostr.26527s0004, Bostr.26527s0014, Bostr.26527s0034, Bostr.26527s0052, Bostr.26527s0055, Bostr.26527s0062, Bostr.26527s0067, Bostr.26527s0076,
Bostr.26527s0080, Bostr.26527s0087, Bostr.26527s0099, Bostr.26527s0103, Bostr.26527s0108, Bostr.26527s0109, Bostr.26527s0114, Bostr.26527s0125, Bostr.26527s0129, Bostr.26527s0151, Bostr.26527s0162, Bostr.26527s0173, Bostr.26527s0192, Bostr.26527s0261, Bostr.26527s0264, Bostr.26527s0267, Bostr.26527s0273, Bostr.26527s0286, Bostr.26527s0313, Bostr.26527s0340, Bostr.26527s0350, Bostr.26527s0352, Bostr.26527s0353, Bostr.26527s0354, Bostr.26527s0359,
Bostr.26527s0362, Bostr.26527s0429, Bostr.26527s0437, Bostr.26527s0447, Bostr.26527s0471, Bostr.26675s0012, Bostr.26675s0024, Bostr.26675s0042, Bostr.26675s0047, Bostr.26675s0048, Bostr.26675s0066, Bostr.26675s0068, Bostr.26675s0129, Bostr.26675s0130, Bostr.26675s0148, Bostr.26675s0172, Bostr.26675s0178, Bostr.26675s0196, Bostr.26675s0208, Bostr.26675s0212, Bostr.26675s0215, Bostr.26675s0241, Bostr.26675s0271, Bostr.26675s0288, Bostr.26675s0290,
Bostr.26675s0302, Bostr.26675s0304, Bostr.26675s0322, Bostr.26675s0332, Bostr.26675s0334, Bostr.26675s0352, Bostr.26675s0353, Bostr.26675s0387, Bostr.26675s0394, Bostr.26675s0397, Bostr.26675s0404, Bostr.26675s0425, Bostr.26675s0449, Bostr.26833s0007, Bostr.26833s0009, Bostr.26833s0026, Bostr.26833s0070, Bostr.26833s0077, Bostr.26833s0078, Bostr.26833s0129, Bostr.26833s0137, Bostr.26833s0140, Bostr.26833s0165, Bostr.26833s0173, Bostr.26833s0174,
Bostr.26833s0177, Bostr.26833s0181, Bostr.26833s0192, Bostr.26833s0196, Bostr.26833s0204, Bostr.26833s0210, Bostr.26833s0214, Bostr.26833s0226, Bostr.26833s0231, Bostr.26833s0258, Bostr.26833s0267, Bostr.26833s0276, Bostr.26833s0277, Bostr.26833s0319, Bostr.26833s0320, Bostr.26833s0330, Bostr.26833s0336, Bostr.26833s0346, Bostr.26833s0363, Bostr.26833s0368, Bostr.26833s0373, Bostr.26833s0376, Bostr.26833s0380, Bostr.26833s0388, Bostr.26833s0399,
Bostr.26833s0415, Bostr.26833s0445, Bostr.26833s0446, Bostr.26833s0452, Bostr.26833s0459, Bostr.26833s0466, Bostr.26833s0467, Bostr.26833s0477, Bostr.26833s0479, Bostr.26833s0502, Bostr.26833s0517, Bostr.26833s0521, Bostr.26833s0538, Bostr.26833s0540, Bostr.26833s0546, Bostr.26833s0571, Bostr.26833s0573, Bostr.26833s0577, Bostr.26833s0588, Bostr.26833s0595, Bostr.26833s0607, Bostr.26833s0609, Bostr.26833s0612, Bostr.26833s0625, Bostr.26833s0638,
Bostr.26833s0659, Bostr.26833s0664, Bostr.26833s0666, Bostr.26833s0674, Bostr.26833s0677, Bostr.26833s0692, Bostr.26833s0706, Bostr.26833s0715, Bostr.26833s0717, Bostr.26833s0718, Bostr.26833s0736, Bostr.26833s0737, Bostr.26833s0753, Bostr.26833s0785, Bostr.26833s0798, Bostr.26833s0801, Bostr.26833s0819, Bostr.26833s0838, Bostr.26833s0850, Bostr.26833s0881, Bostr.26833s0889, Bostr.26833s0891, Bostr.26833s0893, Bostr.26833s0900, Bostr.26833s0905,
Bostr.26833s0934, Bostr.26833s0940, Bostr.26833s0950, Bostr.26833s0964, Bostr.26833s0966, Bostr.26833s0975, Bostr.26959s0011, Bostr.26959s0017, Bostr.26959s0036, Bostr.26959s0046, Bostr.26959s0047, Bostr.26959s0065, Bostr.26959s0070, Bostr.26959s0074, Bostr.26959s0085, Bostr.26959s0107, Bostr.26959s0124, Bostr.26959s0134, Bostr.26959s0139, Bostr.26959s0156, Bostr.26959s0160, Bostr.26959s0186, Bostr.26959s0195, Bostr.26959s0197, Bostr.26959s0205,
Bostr.26959s0272, Bostr.26959s0287, Bostr.26959s0291, Bostr.26959s0301, Bostr.26959s0323, Bostr.26959s0331, Bostr.26959s0351, Bostr.26959s0367, Bostr.26959s0368, Bostr.26959s0410, Bostr.27895s0019, Bostr.27895s0050, Bostr.27895s0052, Bostr.27895s0074, Bostr.27895s0108, Bostr.27895s0119, Bostr.27895s0138, Bostr.27895s0148, Bostr.27895s0154, Bostr.27895s0164, Bostr.27991s0009, Bostr.27991s0015, Bostr.27991s0031, Bostr.27991s0042, Bostr.27991s0049,
Bostr.27991s0058, Bostr.27991s0064, Bostr.27991s0094, Bostr.27991s0095, Bostr.27991s0108, Bostr.27991s0113, Bostr.27991s0114, Bostr.27991s0117, Bostr.27991s0126, Bostr.27991s0176, Bostr.27991s0192, Bostr.28243s0008, Bostr.28243s0026, Bostr.28243s0050, Bostr.28243s0064, Bostr.28625s0002, Bostr.28625s0006, Bostr.28625s0039, Bostr.28625s0050, Bostr.28625s0051, Bostr.28625s0057, Bostr.28625s0061, Bostr.28625s0085, Bostr.28625s0096, Bostr.28625s0097,
Bostr.28625s0098, Bostr.28625s0102, Bostr.28625s0103, Bostr.28625s0107, Bostr.28625s0108, Bostr.28625s0109, Bostr.28625s0126, Bostr.28625s0146, Bostr.28625s0153, Bostr.28625s0166, Bostr.28625s0190, Bostr.28625s0191, Bostr.28625s0215, Bostr.28625s0239, Bostr.28625s0253, Bostr.28625s0254, Bostr.28625s0276, Bostr.28625s0288, Bostr.28625s0313, Bostr.28625s0318, Bostr.28794s0020, Bostr.28794s0021, Bostr.28794s0024, Bostr.2902s0003, Bostr.2902s0005,
Bostr.2902s0022, Bostr.2902s0026, Bostr.2902s0030, Bostr.2902s0035, Bostr.2902s0037, Bostr.2902s0038, Bostr.2902s0044, Bostr.2902s0050, Bostr.2902s0057, Bostr.2902s0064, Bostr.2902s0086, Bostr.2902s0088, Bostr.2902s0093, Bostr.2902s0136, Bostr.2902s0137, Bostr.2902s0160, Bostr.2902s0161, Bostr.2902s0228, Bostr.2902s0230, Bostr.2902s0231, Bostr.2902s0247, Bostr.2902s0250, Bostr.2902s0260, Bostr.2902s0282, Bostr.2902s0293,
Bostr.2902s0308, Bostr.2902s0326, Bostr.2902s0327, Bostr.2902s0335, Bostr.2902s0340, Bostr.2902s0353, Bostr.2902s0374, Bostr.2902s0386, Bostr.29044s0024, Bostr.29044s0040, Bostr.29044s0043, Bostr.29044s0082, Bostr.29223s0008, Bostr.29223s0013, Bostr.29223s0015, Bostr.29223s0039, Bostr.29223s0078, Bostr.29223s0088, Bostr.29223s0106, Bostr.29223s0123, Bostr.29223s0126, Bostr.29223s0137, Bostr.29223s0142, Bostr.29223s0167, Bostr.29223s0177,
Bostr.29223s0193, Bostr.29223s0194, Bostr.29223s0204, Bostr.29246s0014, Bostr.29246s0025, Bostr.29268s0011, Bostr.29268s0012, Bostr.29344s0011, Bostr.29505s0021, Bostr.29505s0040, Bostr.29514s0005, Bostr.29514s0035, Bostr.29827s0012, Bostr.29827s0013, Bostr.29827s0016, Bostr.29827s0022, Bostr.29827s0058, Bostr.29827s0059, Bostr.29827s0079, Bostr.29827s0087, Bostr.29827s0105, Bostr.29827s0123, Bostr.29827s0126, Bostr.29827s0147, Bostr.29827s0162,
Bostr.29827s0173, Bostr.29827s0176, Bostr.29827s0189, Bostr.29827s0236, Bostr.29827s0247, Bostr.29827s0264, Bostr.29827s0290, Bostr.29827s0295, Bostr.2983s0006, Bostr.2983s0036, Bostr.2983s0038, Bostr.2983s0120, Bostr.2983s0126, Bostr.2983s0127, Bostr.2983s0131, Bostr.2983s0132, Bostr.2983s0142, Bostr.2983s0154, Bostr.2983s0169, Bostr.2983s0174, Bostr.2983s0188, Bostr.2983s0195, Bostr.2983s0202, Bostr.2983s0218, Bostr.29863s0001,
Bostr.30057s0024, Bostr.30057s0070, Bostr.30057s0082, Bostr.30057s0104, Bostr.30275s0054, Bostr.30275s0055, Bostr.30275s0056, Bostr.30275s0060, Bostr.30275s0062, Bostr.30275s0086, Bostr.30275s0096, Bostr.30275s0102, Bostr.30275s0112, Bostr.30275s0113, Bostr.30275s0117, Bostr.30275s0122, Bostr.30275s0149, Bostr.30275s0153, Bostr.30275s0163, Bostr.30275s0177, Bostr.30275s0178, Bostr.30275s0215, Bostr.30275s0221, Bostr.30275s0226, Bostr.30275s0229,
Bostr.30275s0232, Bostr.30275s0239, Bostr.30275s0240, Bostr.30275s0244, Bostr.30275s0259, Bostr.30275s0269, Bostr.30275s0275, Bostr.30275s0285, Bostr.30275s0294, Bostr.30275s0300, Bostr.30275s0331, Bostr.30275s0335, Bostr.30275s0339, Bostr.30275s0346, Bostr.30275s0347, Bostr.30275s0362, Bostr.30275s0363, Bostr.30275s0369, Bostr.30275s0378, Bostr.30275s0398, Bostr.30275s0408, Bostr.30275s0411, Bostr.30275s0416, Bostr.30275s0421, Bostr.30275s0438,
Bostr.30275s0449, Bostr.30275s0477, Bostr.30275s0485, Bostr.3148s0041, Bostr.3148s0053, Bostr.3148s0108, Bostr.3148s0242, Bostr.3279s0020, Bostr.3288s0008, Bostr.3288s0029, Bostr.3288s0030, Bostr.3288s0042, Bostr.3288s0096, Bostr.3288s0133, Bostr.3288s0134, Bostr.3288s0141, Bostr.3288s0144, Bostr.3288s0147, Bostr.3288s0154, Bostr.3288s0156, Bostr.3288s0157, Bostr.3288s0164, Bostr.3288s0167, Bostr.3288s0193, Bostr.3288s0206,
Bostr.3359s0021, Bostr.3359s0026, Bostr.3359s0038, Bostr.3359s0045, Bostr.3359s0047, Bostr.3359s0085, Bostr.3359s0088, Bostr.3359s0090, Bostr.3359s0115, Bostr.3359s0121, Bostr.3359s0126, Bostr.3359s0130, Bostr.3359s0134, Bostr.3359s0163, Bostr.3359s0166, Bostr.3359s0178, Bostr.3640s0003, Bostr.3640s0014, Bostr.3640s0015, Bostr.3640s0036, Bostr.3640s0047, Bostr.3640s0050, Bostr.3640s0051, Bostr.3640s0083, Bostr.3640s0139,
Bostr.3640s0145, Bostr.3640s0151, Bostr.3640s0153, Bostr.3640s0174, Bostr.3640s0180, Bostr.3751s0005, Bostr.3751s0047, Bostr.4824s0036, Bostr.4824s0058, Bostr.4825s0008, Bostr.4825s0017, Bostr.5022s0027, Bostr.5022s0030, Bostr.5022s0039, Bostr.5022s0071, Bostr.5022s0075, Bostr.5022s0084, Bostr.5022s0107, Bostr.5022s0108, Bostr.5022s0143, Bostr.5022s0157, Bostr.5224s0002, Bostr.5224s0023, Bostr.5325s0008, Bostr.5325s0023,
Bostr.5325s0026, Bostr.5325s0031, Bostr.5325s0032, Bostr.5325s0044, Bostr.5325s0052, Bostr.5325s0067, Bostr.5325s0069, Bostr.5325s0100, Bostr.5325s0123, Bostr.5325s0138, Bostr.5325s0142, Bostr.5325s0143, Bostr.5342s0018, Bostr.5359s0002, Bostr.5763s0018, Bostr.5763s0030, Bostr.5763s0035, Bostr.5763s0049, Bostr.5763s0051, Bostr.5763s0081, Bostr.5763s0084, Bostr.6192s0011, Bostr.6192s0013, Bostr.6251s0006, Bostr.6251s0008,
Bostr.6251s0016, Bostr.6251s0032, Bostr.6251s0036, Bostr.6251s0042, Bostr.6251s0050, Bostr.6251s0052, Bostr.6251s0054, Bostr.6251s0057, Bostr.6251s0069, Bostr.6251s0071, Bostr.6251s0086, Bostr.6251s0108, Bostr.6251s0115, Bostr.6251s0137, Bostr.6758s0036, Bostr.6758s0037, Bostr.6758s0044, Bostr.6758s0076, Bostr.6758s0078, Bostr.6864s0035, Bostr.6864s0051, Bostr.6864s0074, Bostr.6864s0077, Bostr.6864s0122, Bostr.6864s0138,
Bostr.6864s0158, Bostr.6864s0168, Bostr.6864s0170, Bostr.6864s0173, Bostr.6864s0181, Bostr.6864s0202, Bostr.6864s0205, Bostr.6864s0210, Bostr.6864s0220, Bostr.6864s0238, Bostr.6864s0261, Bostr.7128s0016, Bostr.7128s0018, Bostr.7128s0020, Bostr.7128s0025, Bostr.7128s0026, Bostr.7128s0027, Bostr.7128s0065, Bostr.7128s0101, Bostr.7128s0113, Bostr.7128s0121, Bostr.7128s0130, Bostr.7128s0141, Bostr.7128s0159, Bostr.7128s0261,
Bostr.7128s0268, Bostr.7128s0278, Bostr.7128s0280, Bostr.7128s0295, Bostr.7128s0314, Bostr.7128s0316, Bostr.7128s0321, Bostr.7128s0335, Bostr.7128s0340, Bostr.7128s0359, Bostr.7128s0360, Bostr.7128s0391, Bostr.7128s0392, Bostr.7128s0404, Bostr.7128s0421, Bostr.7128s0429, Bostr.7128s0439, Bostr.7128s0459, Bostr.7128s0470, Bostr.7128s0473, Bostr.7128s0485, Bostr.7128s0496, Bostr.7128s0499, Bostr.7128s0510, Bostr.7128s0537,
Bostr.7128s0552, Bostr.7128s0578, Bostr.7128s0604, Bostr.7128s0657, Bostr.7128s0660, Bostr.7128s0669, Bostr.7128s0699, Bostr.7200s0045, Bostr.7200s0082, Bostr.7200s0135, Bostr.7200s0166, Bostr.7200s0191, Bostr.7305s0027, Bostr.7305s0028, Bostr.7305s0070, Bostr.7305s0083, Bostr.7365s0005, Bostr.7365s0006, Bostr.7365s0036, Bostr.7365s0070, Bostr.7867s0004, Bostr.7867s0010, Bostr.7867s0016, Bostr.7867s0019, Bostr.7867s0035,
Bostr.7867s0039, Bostr.7867s0081, Bostr.7867s0087, Bostr.7867s0150, Bostr.7867s0159, Bostr.7867s0160, Bostr.7867s0220, Bostr.7867s0224, Bostr.7867s0226, Bostr.7867s0259, Bostr.7867s0281, Bostr.7867s0282, Bostr.7867s0283, Bostr.7867s0302, Bostr.7867s0310, Bostr.7867s0323, Bostr.7867s0412, Bostr.7867s0423, Bostr.7867s0439, Bostr.7867s0449, Bostr.7867s0455, Bostr.7867s0457, Bostr.7867s0458, Bostr.7867s0462, Bostr.7867s0479,
Bostr.7867s0480, Bostr.7867s0546, Bostr.7867s0555, Bostr.7867s0636, Bostr.7867s0642, Bostr.7867s0645, Bostr.7867s0654, Bostr.7867s0656, Bostr.7867s0657, Bostr.7867s0664, Bostr.7867s0669, Bostr.7867s0693, Bostr.7867s0715, Bostr.7867s0737, Bostr.7867s0752, Bostr.7867s0760, Bostr.7867s0764, Bostr.7867s0767, Bostr.7867s0768, Bostr.7867s0793, Bostr.7867s0794, Bostr.7867s0816, Bostr.7867s0860, Bostr.7867s0862, Bostr.7867s0864,
Bostr.7867s0868, Bostr.7867s0876, Bostr.7867s0879, Bostr.7867s0882, Bostr.7867s0894, Bostr.7867s0901, Bostr.7867s0928, Bostr.7867s0946, Bostr.7867s0960, Bostr.7867s0963, Bostr.7867s0964, Bostr.7867s0977, Bostr.7867s0979, Bostr.7867s0983, Bostr.7867s0987, Bostr.7867s0998, Bostr.7867s1037, Bostr.7867s1075, Bostr.7867s1076, Bostr.7867s1099, Bostr.7867s1110, Bostr.7867s1126, Bostr.7867s1139, Bostr.7867s1140, Bostr.7867s1144,
Bostr.7867s1159, Bostr.7867s1172, Bostr.7867s1195, Bostr.7867s1197, Bostr.7867s1199, Bostr.7867s1235, Bostr.7867s1242, Bostr.7867s1257, Bostr.7867s1268, Bostr.7867s1319, Bostr.7867s1320, Bostr.7867s1327, Bostr.7867s1332, Bostr.7867s1336, Bostr.7867s1351, Bostr.7867s1361, Bostr.7867s1371, Bostr.7867s1384, Bostr.7867s1385, Bostr.7867s1388, Bostr.7867s1389, Bostr.7867s1393, Bostr.7867s1399, Bostr.7867s1408, Bostr.7867s1410,
Bostr.7867s1428, Bostr.7867s1453, Bostr.7867s1454, Bostr.7867s1463, Bostr.7867s1469, Bostr.7867s1489, Bostr.7867s1491, Bostr.7867s1495, Bostr.7867s1498, Bostr.7867s1511, Bostr.7867s1520, Bostr.7867s1531, Bostr.7867s1537, Bostr.7867s1565, Bostr.7867s1581, Bostr.7867s1589, Bostr.7867s1597, Bostr.7867s1612, Bostr.7903s0026, Bostr.7903s0062, Bostr.7903s0117, Bostr.7903s0119, Bostr.7903s0120, Bostr.7903s0125, Bostr.7903s0132,
Bostr.7903s0133, Bostr.8111s0002, Bostr.8111s0008, Bostr.8705s0013, Bostr.8705s0015, Bostr.8819s0006, Bostr.8819s0046, Bostr.8819s0080, Bostr.8819s0107, Bostr.8819s0111, Bostr.8819s0117, Bostr.8819s0144, Bostr.8819s0179, Bostr.9017s0018, Bostr.9017s0029, Bostr.9345s0009, Bostr.9345s0011, Bostr.9345s0024, Bostr.9345s0036, Bostr.9345s0037, Bostr.9345s0044, Bostr.9345s0045, Bostr.9345s0056, Bostr.9638s0030, Bostr.9638s0058,
Bostr.9638s0061, Bostr.9638s0063, Bostr.9638s0108, Bostr.9638s0115
